Organism: Davidia involucrata
Source: MapMan bin assignment (PLAZA 5.0)

Genes assigned to this bin (2):
- Dinv39367
- Dinv36027

MapMan bin: Vesicle trafficking > exocytic trafficking > Exocyst complex > component SEC3
Identifier: 22.5.1.2
Parent bin: Vesicle trafficking > exocytic trafficking > Exocyst complex
